L-tryptophan biosynthesis in Limnohabitans parvus II-B4

Class: Amino-acid biosynthesis. Proteins placed by automatic annotation (unreviewed entries).

Sub-pathway: L-tryptophan from chorismate
Step 1 of 5: anthranilate synthase (EC 4.1.3.27). Genes: trpE (B9Z37_05720, A0A315E828)
  chorismate + L-glutamine = anthranilate + pyruvate + L-glutamate + H(+) [RHEA:21732]
Step 2 of 5: anthranilate phosphoribosyltransferase (EC 2.4.2.18). Genes: trpD (B9Z37_05700, A0A315ED88)
  N-(5-phospho-beta-D-ribosyl)anthranilate + diphosphate = 5-phospho-alpha-D-ribose 1-diphosphate + anthranilate [RHEA:11768]
Step 3 of 5: phosphoribosylanthranilate isomerase (EC 5.3.1.24). Genes: trpF (B9Z37_09725, A0A315E5Z6)
  N-(5-phospho-beta-D-ribosyl)anthranilate = 1-(2-carboxyphenylamino)-1-deoxy-D-ribulose 5-phosphate [RHEA:21540]
Step 4 of 5: indole-3-glycerol-phosphate synthase (EC 4.1.1.48). Genes: trpC (B9Z37_05695, A0A315E819)
  1-(2-carboxyphenylamino)-1-deoxy-D-ribulose 5-phosphate + H(+) = (1S,2R)-1-C-(indol-3-yl)glycerol 3-phosphate + CO2 + H2O [RHEA:23476]
Step 5 of 5: tryptophan synthase (EC 4.2.1.20). Genes: trpB (B9Z37_09720, A0A315E9P2), trpA (B9Z37_09715, A0A315EBK5)
  (1S,2R)-1-C-(indol-3-yl)glycerol 3-phosphate + L-serine = D-glyceraldehyde 3-phosphate + L-tryptophan + H2O [RHEA:10532]
